Lysosome - Argopecten irradians (bay scallop)
KEGG pathway airr04142
Organism: Argopecten irradians (bay scallop) (Eukaryotes > Animals > other Protostomes > Mollusks)
Genes are placed on KEGG's reference pathway by orthology. The organism may not use every step.
Class: Cellular Processes > Transport and catabolism

Lysosomes are membrane-delimited organelles in animal cells serving as the cell's main digestive compartment to which all sorts of macromolecules are delivered for degradation. They contain more than 40 hydrolases in an acidic environment (pH of about 5). After synthesis in the ER, lysosomal enzymes are decorated with mannose-6-phosphate residues, which are recognized by mannose-6-phosphate receptors in the trans-Golgi network. They are packaged into clathrin-coated vesicles and are transported to late endosomes. Substances for digestion are acquired by the lysosomes via a series of processes including endocytosis, phagocytosis, and autophagy.

## Genes
138309155: clathrin light chain B-like isoform X1 [K04644]
138332261: clathrin heavy chain 1 isoform X1 [K04646]
138329989: AP-2 complex subunit alpha-2-like [K11824]
138320463: AP-2 complex subunit mu [K11826]
138325699: AP-3 complex subunit delta-1-like [K12396]
138311784: LOW QUALITY PROTEIN: AP-3 complex subunit beta-1-like [K12397]
138321532: AP-3 complex subunit mu-1-like [K12398]
138305845: AP-3 complex subunit sigma-2-like [K12399]
138314440: biogenesis of lysosome-related organelles complex 1 subunit 1-like isoform X1 [K20185]
138322901: biogenesis of lysosome-related organelles complex 1 subunit 2-like [K16750]
138327818: biogenesis of lysosome-related organelles complex 1 subunit 3-like isoform X1 [K20186]
138308873: biogenesis of lysosome-related organelles complex 1 subunit 5-like [K20187]
138305890: biogenesis of lysosome-related organelles complex 1 subunit 6-like [K20188]
138320360: SNARE-associated protein Snapin-like [K20002]
138315439: dysbindin-like [K20189]
138331561: synaptosomal-associated protein 29-like [K08509]
138311174: syntaxin-17-like [K08491]
138336906: formylglycine-generating enzyme-like [K13444; EC 1.8.3.7]
138336161: protein CLN8-like [K12360]
138333194: ceroid-lipofuscinosis neuronal protein 6-like [K12359]
138318599: lysosomal enzyme trafficking factor-like [K26747]
138329894: LOW QUALITY PROTEIN: N-acetylglucosamine-1-phosphotransferase subunits alpha/beta-like [K08239; EC 2.7.8.17]
138322673: N-acetylglucosamine-1-phosphotransferase subunit gamma-like [K10087]
138316193: N-acetylglucosamine-1-phosphodiester alpha-N-acetylglucosaminidase-like isoform X1 [K01125; EC 3.1.4.45]
138316751: N-acetylglucosamine-1-phosphodiester alpha-N-acetylglucosaminidase-like [K01125; EC 3.1.4.45]
138333474: LOW QUALITY PROTEIN: cation-independent mannose-6-phosphate receptor-like [K06564]
138314356: uncharacterized protein [K10089]
138314522: cation-dependent mannose-6-phosphate receptor-like [K10089]
138320019: cation-dependent mannose-6-phosphate receptor-like [K10089]
138321877: cation-dependent mannose-6-phosphate receptor-like isoform X1 [K10089]
138335872: sortilin-like isoform X1 [K12388]
138327686: lysosome membrane protein 2-like [K12384]
138327687: lysosome membrane protein 2-like isoform X1 [K12384]
138335459: lysosome membrane protein 2-like [K12384]
138316105: AP-1 complex subunit gamma-1-like isoform X1 [K12391]
138332094: LOW QUALITY PROTEIN: AP-1 complex subunit beta-1-like [K12392]
138325391: AP-1 complex subunit mu-1 [K12393]
138306878: AP-1 complex subunit sigma-2 isoform X1 [K12394]
138305494: AP-4 complex subunit epsilon-1-like [K12400]
138305996: AP-4 complex subunit beta-1-like [K12401]
138319024: LOW QUALITY PROTEIN: AP-4 complex subunit mu-1-like [K12402]
138318025: AP-4 complex subunit sigma-1-like isoform X1 [K12403]
138323160: ADP-ribosylation factor-binding protein GGA1-like isoform X1 [K12404]
138333530: AP-5 complex subunit beta-1-like [K19022]
138318759: AP-5 complex subunit mu-1-like [K19023]
138335265: AP-5 complex subunit sigma-1-like [K19024]
138323159: AP-5 complex subunit zeta-1-like isoform X1 [K19025]
138332605: LOW QUALITY PROTEIN: spatacsin-like [K19026]
138327710: bis(monoacylglycero)phosphate synthase CLN5-like [K12390]
138329049: battenin-like isoform X1 [K12389]
138336117: battenin-like [K12389]
138331465: vacuolar protein sorting-associated protein 29 [K18467]
138315365: vacuolar protein sorting-associated protein 35-like [K18468]
138329220: vacuolar protein sorting-associated protein 26B-like [K18466]
138336167: ras-related protein Rab-7a [K07897; EC 3.6.5.2]
138316622: pleckstrin homology domain-containing family M member 1-like isoform X1 [K23282]
138317243: V-type proton ATPase catalytic subunit A [K02145; EC 7.1.2.2]
138335221: V-type proton ATPase subunit B [K02147]
138330020: V-type proton ATPase subunit C 1-A-like [K02148]
138318559: V-type proton ATPase subunit D-like [K02149]
138329413: V-type proton ATPase subunit E-like [K02150]
138320810: V-type proton ATPase subunit F-like [K02151]
138321355: V-type proton ATPase subunit G 1-like [K02152]
138309759: V-type proton ATPase subunit H-like [K02144]
138320633: V-type proton ATPase 116 kDa subunit a 1-like isoform X1 [K02154]
138324032: V-type proton ATPase 116 kDa subunit a 1-like isoform X1 [K02154]
138327711: V-type proton ATPase 21 kDa proteolipid subunit c''-like [K03661]
138327712: V-type proton ATPase 21 kDa proteolipid subunit c''-like [K03661]
138327476: V-type proton ATPase 16 kDa proteolipid subunit c-like [K02155]
138316201: V-type proton ATPase subunit d-like [K02146]
138334726: V-type proton ATPase subunit e-like [K02153]
138336911: V-type proton ATPase subunit S1-like [K03662]
138332654: dmX-like protein 2 [K24155]
138330593: protein rogdi-like [K24628]
138315570: WD repeat-containing protein 7-like isoform X1 [K24738]
138308844: nuclear receptor coactivator 7-like isoform X1 [K25442]
138307550: lysosome-associated membrane glycoprotein 1-like [K06528]
138310465: CD63 antigen-like [K06497]
138321859: LOW QUALITY PROTEIN: CD63 antigen-like [K06497]
138323495: uncharacterized protein [K08515]
138327921: vesicle-associated membrane protein 7-like [K08515]
138336326: ADP-ribosylation factor-like protein 8A [K07955]
138309505: vacuolar protein sorting-associated protein 11 homolog isoform X1 [K20179]
138320596: vacuolar protein sorting-associated protein 16 homolog [K20180]
138329563: vacuolar protein sorting-associated protein 18 homolog isoform X1 [K20181]
138331474: vacuolar protein sorting-associated protein 33A-like isoform X1 [K20182]
138318480: vam6/Vps39-like protein isoform X1 [K20183]
138314939: vacuolar protein sorting-associated protein 41 homolog [K20184]
138333838: kxDL motif-containing protein 1-like [K20818]
138305948: BLOC-1-related complex subunit 5-like isoform X1 [K20819]
138336896: uncharacterized protein DDB_G0284127-like [K20820]
138335143: BLOC-1-related complex subunit 7-like [K20821]
138323020: BLOC-1-related complex subunit 8 homolog [K20822]
138315341: serine/threonine-protein kinase mTOR-like [K07203; EC 2.7.11.1]
138323196: regulatory-associated protein of mTOR-like isoform X1 [K07204]
138324852: DEP domain-containing mTOR-interacting protein-like [K20402]
138324318: target of rapamycin complex subunit lst8-like [K08266]
138323030: LOW QUALITY PROTEIN: telomere length regulation protein TEL2 homolog [K11137]
138323031: telomere length regulation protein TEL2 homolog [K11137]
138321211: TELO2-interacting protein 1 homolog [K20403]
138307696: ras-related GTP-binding protein A [K16185]
138309651: LOW QUALITY PROTEIN: ras-related GTP-binding protein C-like [K16186]
138327788: LOW QUALITY PROTEIN: ragulator complex protein LAMTOR1-like [K20397]
138323858: ragulator complex protein LAMTOR2-like [K20398]
138323950: ragulator complex protein LAMTOR3-B-like [K04370]
138308010: ragulator complex protein LAMTOR4 homolog [K20399]
138304908: ragulator complex protein LAMTOR5 homolog [K16344]
138315867: MTOR-associated protein MEAK7-like [K27947]
138336284: microphthalmia-associated transcription factor-like isoform X1 [K09105]
138325177: neutral amino acid transporter 9-like [K14995]
138314907: lysosomal cholesterol signaling protein-like isoform X1 [K28455]
138335235: LOW QUALITY PROTEIN: toll-like receptor 8 [K10170]
138315897: toll-like receptor 3 [K05401]
138320573: toll-like receptor 2 [K05401]
138335237: toll-like receptor 8 [K05401]
138335238: toll-like receptor 3 [K05401]
138329269: lipopolysaccharide-induced tumor necrosis factor-alpha factor homolog [K19363]
138334312: LOW QUALITY PROTEIN: polyphosphoinositide phosphatase-like [K22913; EC 3.1.3.-]
138309273: LOW QUALITY PROTEIN: 1-phosphatidylinositol 3-phosphate 5-kinase-like [K00921; EC 2.7.1.150]
138314568: heparan-alpha-glucosaminide N-acetyltransferase-like [K10532; EC 2.3.1.78]
138323339: heparan-alpha-glucosaminide N-acetyltransferase-like isoform X1 [K10532; EC 2.3.1.78]
138304817: mucolipin-2-like isoform X1 [K04994]
138314445: mucolipin-3-like isoform X1 [K04994]
138325020: mucolipin-3-like isoform X1 [K04994]
138324772: lysosomal-associated transmembrane protein 4A-like isoform X1 [K12387]
138314692: natural resistance-associated macrophage protein 2-like isoform X1 [K21398]
138314694: natural resistance-associated macrophage protein 2-like isoform X1 [K21398]
138315612: major facilitator superfamily domain-containing protein 8-like [K12307]
138327585: major facilitator superfamily domain-containing protein 8-like [K12307]
138315918: H(+)/Cl(-) exchange transporter 7-like isoform X1 [K05016]
138323367: H(+)/Cl(-) exchange transporter 7-like isoform X1 [K05016]
138326921: osteopetrosis-associated transmembrane protein 1-like [K23863]
138330635: two pore channel protein 1-like [K16896]
138331128: two pore channel protein 2-like isoform X1 [K14077]
138308940: LOW QUALITY PROTEIN: NPC intracellular cholesterol transporter 1-like [K12385]
138309595: NPC intracellular cholesterol transporter 1-like [K12385]
138307281: ecdysteroid-regulated 16 kDa protein-like [K13443]
138307695: NPC intracellular cholesterol transporter 2-like [K13443]
138308291: NPC intracellular cholesterol transporter 2-like [K13443]
138308293: ecdysteroid-regulated 16 kDa protein-like [K13443]
138318149: NPC intracellular cholesterol transporter 2-like [K13443]
138318151: NPC intracellular cholesterol transporter 2-like [K13443]
138318607: NPC intracellular cholesterol transporter 2-like [K13443]
138322290: LOW QUALITY PROTEIN: ATP-binding cassette sub-family A member 2-like [K05642]
138306604: LOW QUALITY PROTEIN: intermembrane lipid transfer protein VPS13A-like [K19525]
138335146: intermembrane lipid transfer protein VPS13A-like [K19525]
138332281: oxysterol-binding protein 1-like [K20456]
138308650: LOW QUALITY PROTEIN: oxysterol-binding protein-related protein 2-like [K20174]
138308926: oxysterol-binding protein-related protein 1-like isoform X1 [K20174]
138310153: oxysterol-binding protein-related protein 6-like [K20463]
138318574: equilibrative nucleoside transporter 3-like [K15014]
138334983: uncharacterized protein isoform X1 [K15014]
138314447: proton-coupled amino acid transporter 2-like isoform X1 [K14209]
138314449: neutral amino acid uniporter 4-like [K14209]
138316882: neutral amino acid uniporter 4-like [K14209]
138322521: proton-coupled amino acid transporter 3-like [K14209]
138327134: proton-coupled amino acid transporter 2-like [K14209]
138327532: uncharacterized protein [K14209]
138327735: proton-coupled amino acid transporter 2-like [K14209]
138328110: neutral amino acid uniporter 4-like [K14209]
138328111: proton-coupled amino acid transporter 3-like isoform X1 [K14209]
138322753: solute carrier family 15 member 4-like [K14638]
138312702: cystinosin-like [K12386]
138325751: cystinosin-like isoform X1 [K12386]
138308424: sialin-like [K12301]
138308455: sialin-like [K12301]
138308739: sialin-like [K12301]
138308990: sialin-like isoform X1 [K12301]
138309461: sialin-like [K12301]
138314496: sialin-like isoform X1 [K12301]
138318659: sialin-like [K12301]
138318662: uncharacterized transporter slc-17.2-like [K12301]
138318684: sialin-like [K12301]
138321453: sialin-like isoform X1 [K12301]
138335464: LOW QUALITY PROTEIN: uncharacterized transporter slc-17.2-like [K12301]
138331506: ABC-type oligopeptide transporter ABCB9-like [K05656]
138315375: lysosomal protective protein-like isoform X1 [K13289; EC 3.4.16.5]
138315377: lysosomal protective protein-like [K13289; EC 3.4.16.5]
138315378: lysosomal protective protein-like [K13289; EC 3.4.16.5]
138308956: cathepsin B-like [K01363; EC 3.4.22.1]
138309528: cathepsin B-like [K01363; EC 3.4.22.1]
138313644: dipeptidyl peptidase 1-like [K01275; EC 3.4.14.1]
138336327: dipeptidyl peptidase 1-like [K01275; EC 3.4.14.1]
138329479: lysosomal aspartic protease-like isoform X1 [K01379; EC 3.4.23.5]
138315056: cathepsin L-like [K01373; EC 3.4.22.41]
138318705: uncharacterized protein isoform X1 [K01373; EC 3.4.22.41]
138305965: procathepsin L-like [K01365; EC 3.4.22.15]
138305982: procathepsin L-like [K01365; EC 3.4.22.15]
138306029: cathepsin L-like [K01365; EC 3.4.22.15]
138306135: procathepsin L-like [K01365; EC 3.4.22.15]
138328838: procathepsin L-like [K01365; EC 3.4.22.15]
138329730: procathepsin L-like [K01365; EC 3.4.22.15]
138336523: procathepsin L-like [K01365; EC 3.4.22.15]
138326738: cathepsin O-like [K01374; EC 3.4.22.42]
138327398: cathepsin O-like [K01374; EC 3.4.22.42]
138328280: cathepsin Z-like [K08568; EC 3.4.18.1]
138317980: legumain-like [K01369; EC 3.4.22.34]
138314869: beta-galactosidase-like isoform X1 [K12309; EC 3.2.1.23]
138314870: beta-galactosidase-like isoform X1 [K12309; EC 3.2.1.23]
138314871: LOW QUALITY PROTEIN: beta-galactosidase-like [K12309; EC 3.2.1.23]
138322944: lysosomal alpha-glucosidase-like isoform X1 [K12316; EC 3.2.1.20]
138333455: lysosomal acid glucosylceramidase-like [K01201; EC 3.2.1.45]
138320403: alpha-L-iduronidase-like [K01217; EC 3.2.1.76]
138304654: alpha-N-acetylgalactosaminidase-like [K01204; EC 3.2.1.49]
138328120: alpha-N-acetylgalactosaminidase-like isoform X1 [K01204; EC 3.2.1.49]
138328427: alpha-N-acetylgalactosaminidase-like [K01204; EC 3.2.1.49]
138328429: alpha-N-acetylgalactosaminidase-like [K01204; EC 3.2.1.49]
138324795: alpha-N-acetylglucosaminidase-like [K01205; EC 3.2.1.50]
138324801: alpha-N-acetylglucosaminidase-like [K01205; EC 3.2.1.50]
138335048: galactocerebrosidase-like isoform X1 [K01202; EC 3.2.1.46]
138331461: LOW QUALITY PROTEIN: beta-glucuronidase-like [K01195; EC 3.2.1.31]
138331463: beta-glucuronidase-like [K01195; EC 3.2.1.31]
138315634: alpha-L-fucosidase-like [K01206; EC 3.2.1.51]
138323131: alpha-L-fucosidase-like [K01206; EC 3.2.1.51]
138323142: tissue alpha-L-fucosidase-like [K01206; EC 3.2.1.51]
138323143: alpha-L-fucosidase-like [K01206; EC 3.2.1.51]
138323658: alpha-L-fucosidase-like [K01206; EC 3.2.1.51]
138324016: alpha-L-fucosidase-like [K01206; EC 3.2.1.51]
138324018: alpha-L-fucosidase-like [K01206; EC 3.2.1.51]
138336293: alpha-L-fucosidase-like isoform X1 [K01206; EC 3.2.1.51]
138305828: beta-hexosaminidase-like [K12373; EC 3.2.1.52]
138311666: beta-hexosaminidase subunit beta-like [K12373; EC 3.2.1.52]
138315351: uncharacterized protein [K12373; EC 3.2.1.52]
138315604: beta-hexosaminidase subunit alpha-like [K12373; EC 3.2.1.52]
138315606: beta-hexosaminidase subunit beta-like [K12373; EC 3.2.1.52]
138315929: beta-hexosaminidase subunit beta-like [K12373; EC 3.2.1.52]
138329665: beta-hexosaminidase subunit beta-like [K12373; EC 3.2.1.52]
138333884: beta-hexosaminidase subunit alpha-like isoform X1 [K12373; EC 3.2.1.52]
138334322: beta-hexosaminidase subunit beta-like isoform X1 [K12373; EC 3.2.1.52]
138320486: beta-mannosidase-like isoform X1 [K01192; EC 3.2.1.25]
138323895: lysosomal alpha-mannosidase-like [K12311; EC 3.2.1.24]
138323898: lysosomal alpha-mannosidase-like [K12311; EC 3.2.1.24]
138322771: hyaluronidase-like [K01197; EC 3.2.1.35]
138306921: arylsulfatase I-like [K01135; EC 3.1.6.12]
138306922: arylsulfatase J-like [K01135; EC 3.1.6.12]
138306969: arylsulfatase B-like isoform X1 [K01135; EC 3.1.6.12]
138306970: arylsulfatase B-like [K01135; EC 3.1.6.12]
138319512: arylsulfatase J-like [K01135; EC 3.1.6.12]
138320428: arylsulfatase J-like isoform X1 [K01135; EC 3.1.6.12]
138320431: arylsulfatase B-like isoform X1 [K01135; EC 3.1.6.12]
138320439: arylsulfatase B-like isoform X1 [K01135; EC 3.1.6.12]
138320441: arylsulfatase B-like [K01135; EC 3.1.6.12]
138321475: arylsulfatase J-like [K01135; EC 3.1.6.12]
138321853: arylsulfatase B-like [K01135; EC 3.1.6.12]
138330025: arylsulfatase J-like [K01135; EC 3.1.6.12]
138315878: N-acetylgalactosamine-6-sulfatase-like [K01132; EC 3.1.6.4]
138331436: N-acetylgalactosamine-6-sulfatase-like [K01132; EC 3.1.6.4]
138330160: N-acetylglucosamine-6-sulfatase-like [K01137; EC 3.1.6.14]
138323349: N-sulphoglucosamine sulphohydrolase-like isoform X1 [K01565; EC 3.10.1.1]
138323532: lysosomal acid lipase/cholesteryl ester hydrolase-like [K01052; EC 3.1.1.13]
138316253: lysosomal phospholipase A and acyltransferase-like [K06129; EC 3.1.1.5]
138320524: plancitoxin-1-like [K01158; EC 3.1.22.1]
138314357: lysosomal acid phosphatase-like [K14410; EC 3.1.3.2]
138329880: prostatic acid phosphatase-like [K14410; EC 3.1.3.2]
138327582: tartrate-resistant acid phosphatase type 5-like [K14379; EC 3.1.3.2]
138331207: sphingomyelin phosphodiesterase-like [K12350; EC 3.1.4.12]
138327363: acid ceramidase-like [K12348; EC 3.5.1.23]
138327545: N(4)-(Beta-N-acetylglucosaminyl)-L-asparaginase- like isoform X1 [K01444; EC 3.5.1.26]
138333624: N(4)-(Beta-N-acetylglucosaminyl)-L-asparaginase- like [K01444; EC 3.5.1.26]
138322995: prosaposin-like [K12382]
138310726: ganglioside GM2 activator-like [K12383]
138310851: ganglioside GM2 activator-like [K12383]
138326861: ganglioside GM2 activator-like [K12383]
138328148: ganglioside GM2 activator-like isoform X1 [K12383]
138328374: ganglioside GM2 activator-like [K12383]
138328375: ganglioside GM2 activator-like [K12383]
138333848: ganglioside GM2 activator-like [K12383]
138333856: ganglioside GM2 activator-like [K12383]
138320826: lysosomal thioesterase PPT2-A-like [K01074; EC 3.1.2.22]
138320867: lysosomal thioesterase PPT2-A-like isoform X1 [K01074; EC 3.1.2.22]
138324759: palmitoyl-protein thioesterase 1-like [K01074; EC 3.1.2.22]
138326159: palmitoyl-protein thioesterase 1-like [K01074; EC 3.1.2.22]
138320372: di-N-acetylchitobiase-like [K12310; EC 3.2.1.-]
138329294: di-N-acetylchitobiase-like [K12310; EC 3.2.1.-]
